Valine, leucine and isoleucine biosynthesis - Paraburkholderia phytofirmans PsJN
KEGG pathway bpy00290
Organism: Paraburkholderia phytofirmans PsJN (Prokaryotes > Bacteria > Betaproteobacteria > Paraburkholderia)
Genes are placed on KEGG's reference pathway by orthology. The organism may not use every step.
Class: Metabolism > Amino acid metabolism

Valine/isoleucine biosynthesis, pyruvate => valine / 2-oxobutanoate => isoleucine (module M00019, complete in this genome):
1. Pyruvate => (S)-2-Acetolactate. (S)-2-Acetolactate + CO2 <=> 2 Pyruvate (R00226, EC 2.2.1.6). Catalysed by acetolactate synthase I/II/III large subunit: Bphyt_1248, Bphyt_1328, Bphyt_2119, Bphyt_3885, Bphyt_6335, Bphyt_7065; acetolactate synthase I/III small subunit: Bphyt_1329.
2. (S)-2-Acetolactate <=> 3-Hydroxy-3-methyl-2-oxobutanoic acid (R05071, EC 1.1.1.86). Catalysed by ketol-acid reductoisomerase: Bphyt_1330.
3. 3-Hydroxy-3-methyl-2-oxobutanoic acid <=> (R)-2,3-Dihydroxy-3-methylbutanoate. (R)-2,3-Dihydroxy-3-methylbutanoate + NADP+ <=> 3-Hydroxy-3-methyl-2-oxobutanoic acid + NADPH + H+ (R04440, EC 1.1.1.86). Catalysed by ketol-acid reductoisomerase: Bphyt_1330.
* Alternative to steps 2-3: (S)-2-Acetolactate => (R)-2,3-Dihydroxy-3-methylbutanoate. (R)-2,3-Dihydroxy-3-methylbutanoate + NADP+ <=> (S)-2-Acetolactate + NADPH + H+ (R04439, EC 1.1.1.86). Catalysed by ketol-acid reductoisomerase: Bphyt_1330.
4. (R)-2,3-Dihydroxy-3-methylbutanoate => 3-Methyl-2-oxobutanoic acid. (R)-2,3-Dihydroxy-3-methylbutanoate <=> 3-Methyl-2-oxobutanoic acid + H2O (R04441, EC 4.2.1.9). Catalysed by dihydroxy-acid dehydratase: Bphyt_0988, Bphyt_2035, Bphyt_5162.
5. 3-Methyl-2-oxobutanoic acid => L-Valine. L-Valine + 2-Oxoglutarate <=> 3-Methyl-2-oxobutanoic acid + L-Glutamate (R01214, EC 2.6.1.42). Catalysed by branched-chain amino acid aminotransferase: Bphyt_3280.
6. New starting compound: 2-Oxobutanoate => (S)-2-Aceto-2-hydroxybutanoate. Pyruvate + 2-Oxobutanoate <=> (S)-2-Aceto-2-hydroxybutanoate + CO2 (R08648, EC 2.2.1.6). Catalysed by acetolactate synthase I/II/III large subunit: Bphyt_1248, Bphyt_1328, Bphyt_2119, Bphyt_3885, Bphyt_6335, Bphyt_7065; acetolactate synthase I/III small subunit: Bphyt_1329.
7. (S)-2-Aceto-2-hydroxybutanoate <=> (R)-3-Hydroxy-3-methyl-2-oxopentanoate (R05069, EC 1.1.1.86). Catalysed by ketol-acid reductoisomerase: Bphyt_1330.
8. (R)-3-Hydroxy-3-methyl-2-oxopentanoate <=> (R)-2,3-Dihydroxy-3-methylpentanoate. (R)-2,3-Dihydroxy-3-methylpentanoate + NADP+ <=> (R)-3-Hydroxy-3-methyl-2-oxopentanoate + NADPH + H+ (R05068, EC 1.1.1.86). Catalysed by ketol-acid reductoisomerase: Bphyt_1330.
9. (R)-2,3-Dihydroxy-3-methylpentanoate => (S)-3-Methyl-2-oxopentanoic acid. (R)-2,3-Dihydroxy-3-methylpentanoate <=> (S)-3-Methyl-2-oxopentanoic acid + H2O (R05070, EC 4.2.1.9). Catalysed by dihydroxy-acid dehydratase: Bphyt_0988, Bphyt_2035, Bphyt_5162.
10. (S)-3-Methyl-2-oxopentanoic acid => L-Isoleucine. L-Isoleucine + 2-Oxoglutarate <=> (S)-3-Methyl-2-oxopentanoic acid + L-Glutamate (R02199, EC 2.6.1.42). Catalysed by branched-chain amino acid aminotransferase: Bphyt_3280.

Leucine biosynthesis, 2-oxoisovalerate => 2-oxoisocaproate (module M00432, complete in this genome):
1. 3-Methyl-2-oxobutanoic acid + Acetyl-CoA => alpha-Isopropylmalate. alpha-Isopropylmalate + CoA <=> Acetyl-CoA + 3-Methyl-2-oxobutanoic acid + H2O (R01213, EC 2.3.3.13). Catalysed by 2-isopropylmalate synthase: Bphyt_0573, Bphyt_1333, Bphyt_2683.
2. alpha-Isopropylmalate <=> (2R,3S)-3-Isopropylmalate. alpha-Isopropylmalate <=> 2-Isopropylmaleate + H2O (R03968, EC 4.2.1.33). Catalysed by 3-isopropylmalate/(R)-2-methylmalate dehydratase large subunit: Bphyt_2731, Bphyt_4646, Bphyt_6850; 3-isopropylmalate/(R)-2-methylmalate dehydratase small subunit: Bphyt_2730, Bphyt_6848. Then: (2R,3S)-3-Isopropylmalate <=> 2-Isopropylmaleate + H2O (R04001, EC 4.2.1.33). Catalysed by 3-isopropylmalate/(R)-2-methylmalate dehydratase large subunit: Bphyt_2731, Bphyt_4646, Bphyt_6850; 3-isopropylmalate/(R)-2-methylmalate dehydratase small subunit: Bphyt_2730, Bphyt_6848.
3. (2R,3S)-3-Isopropylmalate => 4-Methyl-2-oxopentanoate. (2R,3S)-3-Isopropylmalate + NAD+ <=> (2S)-2-Isopropyl-3-oxosuccinate + NADH + H+ (R04426, EC 1.1.1.85). Catalysed by 3-isopropylmalate dehydrogenase: Bphyt_6847. Then: 4-Methyl-2-oxopentanoate + CO2 <=> (2S)-2-Isopropyl-3-oxosuccinate (R01652). Non-enzymatic.

Isoleucine biosynthesis, pyruvate => 2-oxobutanoate (module M00535, partly present):
1. Pyruvate => (R)-2-Methylmalate. Reaction R07399. No gene is listed for this step.
2. (R)-2-Methylmalate => 2-Methylmaleate. (R)-2-Methylmalate <=> 2-Methylmaleate + H2O (R03896, EC 4.2.1.35). Catalysed by 3-isopropylmalate/(R)-2-methylmalate dehydratase large subunit: Bphyt_2731, Bphyt_4646, Bphyt_6850; 3-isopropylmalate/(R)-2-methylmalate dehydratase small subunit: Bphyt_2730, Bphyt_6848.
3. 2-Methylmaleate => D-erythro-3-Methylmalate. 2-Methylmaleate + H2O <=> D-erythro-3-Methylmalate (R03898, EC 4.2.1.35). Catalysed by 3-isopropylmalate/(R)-2-methylmalate dehydratase large subunit: Bphyt_2731, Bphyt_4646, Bphyt_6850; 3-isopropylmalate/(R)-2-methylmalate dehydratase small subunit: Bphyt_2730, Bphyt_6848.
4. D-erythro-3-Methylmalate => 2-Oxobutanoate. 2-Oxobutanoate + CO2 + NADH + H+ <=> D-erythro-3-Methylmalate + NAD+ (R00994, EC 1.1.1.85). Catalysed by 3-isopropylmalate dehydrogenase: Bphyt_6847.

Further reactions:
* L-Threonine => 2-Oxobutanoate. L-Threonine <=> 2-Oxobutanoate + Ammonia (R00996, EC 4.3.1.19). Catalysed by threonine dehydratase: Bphyt_0645, Bphyt_1872, Bphyt_2231.
* 3-Methyl-2-oxobutanoic acid <=> L-Valine. L-Valine + Pyruvate <=> 3-Methyl-2-oxobutanoic acid + L-Alanine (R01215, EC 2.6.1.66). Catalysed by alanine-synthesizing transaminase: Bphyt_1805.
* L-Leucine <=> 4-Methyl-2-oxopentanoate. L-Leucine + 2-Oxoglutarate <=> 4-Methyl-2-oxopentanoate + L-Glutamate (R01090, EC 2.6.1.42). Catalysed by branched-chain amino acid aminotransferase: Bphyt_3280.

Compounds on the reference map, across all species:
Pyruvate; Acetyl-CoA; 2-Oxobutanoate; L-Leucine; 3-Methyl-2-oxobutanoic acid; L-Valine; L-Threonine; 4-Methyl-2-oxopentanoate; L-Isoleucine; (S)-3-Methyl-2-oxopentanoic acid; 2-Methylmaleate; alpha-Isopropylmalate; (R)-2-Methylmalate; 2-Isopropylmaleate; 3-Hydroxy-3-methyl-2-oxobutanoic acid; (2S)-2-Isopropyl-3-oxosuccinate; (R)-2,3-Dihydroxy-3-methylbutanoate; (2R,3S)-3-Isopropylmalate; (S)-2-Aceto-2-hydroxybutanoate; (R)-2,3-Dihydroxy-3-methylpentanoate; (S)-2-Acetolactate; D-erythro-3-Methylmalate; (R)-3-Hydroxy-3-methyl-2-oxopentanoate

Modules complete in this genome:
* Valine/isoleucine biosynthesis, pyruvate => valine / 2-oxobutanoate => isoleucine (M00019)
* Isoleucine biosynthesis, threonine => 2-oxobutanoate => isoleucine (M00570)
* Leucine biosynthesis, 2-oxoisovalerate => 2-oxoisocaproate (M00432)

Related pathways:
* Glycine, serine and threonine metabolism; Valine, leucine and isoleucine degradation; Pyruvate metabolism
